Cyanoamino acid metabolism - Pandoraea pulmonicola
KEGG pathway ppul00460
Organism: Pandoraea pulmonicola (Prokaryotes > Bacteria > Betaproteobacteria > Pandoraea)
Projected from a reference pathway through KEGG orthologs, so not all of it need apply to this organism.
Class: Metabolism > Metabolism of other amino acids

Reactions:
Formamide => Ammonia. Formamide + H2O <=> Formate + Ammonia (R00524, EC 3.5.1.49). Catalysed by formamidase: RO07_08635.
L-Asparagine => L-Aspartate. L-Asparagine + H2O <=> L-Aspartate + Ammonia (R00485, EC 3.5.1.1). Catalysed by L-asparaginase: RO07_24435, RO07_19465, ansB (RO07_21390); L-asparaginase / beta-aspartyl-peptidase: RO07_16420.
3-Cyano-L-alanine => gamma-Glutamyl-beta-cyanoalanine. 3-Cyano-L-alanine + L-Glutamate <=> gamma-Glutamyl-beta-cyanoalanine + H2O (R03970, EC 2.3.2.2). Catalysed by gamma-glutamyltranspeptidase / glutathione hydrolase: RO07_14020, RO07_14095.
3-Aminopropiononitrile => gamma-Glutamyl-beta-aminopropiononitrile. 3-Aminopropiononitrile + L-Glutamate <=> gamma-Glutamyl-beta-aminopropiononitrile + H2O (R03971, EC 2.3.2.2). Catalysed by gamma-glutamyltranspeptidase / glutathione hydrolase: RO07_14020, RO07_14095.
Dhurrin => (S)-4-Hydroxymandelonitrile. Dhurrin + H2O <=> (S)-4-Hydroxymandelonitrile + beta-D-Glucose (R10035, EC 3.2.1.21). Catalysed by beta-glucosidase: RO07_12055.
Glycine <=> L-Serine. 5,10-Methylenetetrahydrofolate + Glycine + H2O <=> Tetrahydrofolate + L-Serine (R00945, EC 2.1.2.1). Catalysed by glycine hydroxymethyltransferase: glyA (RO07_00900).
Prunasin => Mandelonitrile. Prunasin + H2O <=> Mandelonitrile + D-Glucose (R02558, EC 3.2.1.21). Catalysed by beta-glucosidase: RO07_12055.
Amygdalin => Prunasin. Prunasin + D-Glucose <=> Amygdalin + H2O (R02985, EC 3.2.1.21). Catalysed by beta-glucosidase: RO07_12055.
Lotaustralin => (2R)-2-Hydroxy-2-methylbutanenitrile. Lotaustralin + H2O <=> (2R)-2-Hydroxy-2-methylbutanenitrile + beta-D-Glucose (R10039, EC 3.2.1.21). Catalysed by beta-glucosidase: RO07_12055.
Linamarin => Acetone cyanohydrin. Linamarin + H2O <=> Acetone cyanohydrin + beta-D-Glucose (R10040, EC 3.2.1.21). Catalysed by beta-glucosidase: RO07_12055.
